Organism: Natrinema pallidum. Proteins placed by automatic annotation (unreviewed entries).

Member: tRNA-guanine(15) transglycosylase (EC 2.4.2.48). Genes: tgtA (FGF80_13845, A0A4P9TH85)
  guanosine(15) in tRNA + 7-cyano-7-carbaguanine = 7-cyano-7-carbaguanosine(15) in tRNA + guanine [RHEA:43164]
Other members. Genes: FGF80_13860 (A0A4P9TH66)

Pathway: archaeosine-tRNA biosynthesis (trna modification) in Natrinema pallidum.
